MapMan bin: RNA processing > RNA modification > thiolation > CTU1-URM1 pathway > adenylyltransferase (CNX5)
Species: Aegilops tauschii
Database: MapMan bin assignment (PLAZA 5.0)
Identifier: 16.5.5.1.3
Parent bin: RNA processing > RNA modification > thiolation > CTU1-URM1 pathway

Genes assigned to this bin (1):
- AET7Gv20333100
